One subsystem of EMBL GEMs Bartonella rattaustraliani AUST NH4, a genome-scale metabolic model of Bartonella rattaustraliani AUST NH4: 51 reactions and 25 genes.
The model file names no subsystems; reactions are grouped by the subsystem or pathway that their identifiers have in BiGG, VMH, KEGG or MetaCyc, so a group may be only a fragment of its pathway.

1. Adenylate kinase, EC 2.7.4.3
   AMP + ATP ⇌ 2 ADP  (cytosol)
   Genes: WP_019222560.1

2. Adentylate kinase (GTP), EC 2.7.4.4
   AMP + GTP ⇌ ADP + GDP  (cytosol)
   Genes: WP_019222560.1 or WP_019223868.1

3. Adenosine kinase, EC 2.7.1.74
   Adenosine + ATP → ADP + AMP + H+  (cytosol)
   Genes: WP_019222560.1

4. ATP amine hydrolysis (spontaneous), EC 3.5.4.18
   ATP + H+ + H2O → ITP + Ammonium  (cytosol)
   Genes: none (spontaneous)

5. Adentylate kinase (ITP)
   AMP + ITP ⇌ ADP + IDP  (cytosol)
   Genes: WP_019222560.1

6. Nucleoside-triphosphatase (ITP), EC 3.6.1.5
   H2O + ITP → H+ + IDP + Phosphate  (cytosol)

7. Nucleoside triphosphate pyrophosphorylase (itp), EC 3.6.1.8
   H2O + ITP → H+ + IMP + Diphosphate  (cytosol)
   Genes: WP_019222594.1 or WP_019223118.1

8. Cytosine deaminase, EC 3.5.4.1
   Cytosine + H+ + H2O → Ammonium + Uracil  (cytosol)
   Genes: WP_026088081.1

9. Pyrimidine-nucleoside phosphorylase (uracil), EC 2.4.2.3
   Phosphate + Uridine ⇌ Alpha-D-Ribose 1-phosphate + Uracil  (cytosol)

10. Uracil phosphoribosyltransferase, EC 2.4.2.9
   5-Phospho-alpha-D-ribose 1-diphosphate + Uracil → Diphosphate + UMP  (cytosol)

11. UMP kinase, EC 2.7.4.4
   ATP + UMP ⇌ ADP + UDP  (cytosol)
   Genes: WP_019223164.1 or WP_019223767.1

12. Cytidylate kinase (CMP), EC 2.7.4.25
   ATP + CMP ⇌ ADP + CDP  (cytosol)
   Genes: WP_019223164.1

13. Nucleoside-diphosphate kinase (ATP:CDP), EC 2.7.4.6
   ATP + CDP ⇌ ADP + CTP  (cytosol)
   Genes: WP_019222560.1 or WP_019223882.1

14. Nucleoside triphosphate pyrophosphorylase (ctp), EC 3.6.1.8
   CTP + H2O → CMP + H+ + Diphosphate  (cytosol)
   Genes: WP_019222594.1

15. Ribonucleoside-diphosphate reductase (CDP), EC 1.17.4.1
   CDP + Reduced thioredoxin → DCDP + H2O + Oxidized thioredoxin  (cytosol)
   Genes: WP_019223082.1 or (WP_019222179.1 and WP_019222180.1)

16. Cytidylate kinase (dCMP), EC 2.7.4.25
   ATP + DCMP ⇌ ADP + DCDP  (cytosol)
   Genes: WP_019223164.1

17. Nucleoside-diphosphate kinase (ATP:dCDP), EC 2.7.4.6
   ATP + DCDP ⇌ ADP + DCTP  (cytosol)
   Genes: WP_019222560.1 or WP_019223882.1

18. DCTP deaminase, EC 3.5.4.13
   DCTP + H+ + H2O → DUTP + Ammonium  (cytosol)
   Genes: WP_026088083.1

19. DUTP diphosphatase, EC 3.6.1.23
   DUTP + H2O → DUMP + H+ + Diphosphate  (cytosol)
   Genes: WP_019222594.1 or WP_019222770.1

20. Thymidylate synthase, EC 2.1.1.45
   DUMP + 5,10-Methylenetetrahydrofolate → 7,8-Dihydrofolate + DTMP  (cytosol)
   Genes: WP_019222443.1

21. DTMP kinase, EC 2.7.4.9
   ATP + DTMP ⇌ ADP + DTDP  (cytosol)
   Genes: WP_019223322.1

22. Nucleoside-diphosphate kinase (ATP:dTDP), EC 2.7.4.6
   ATP + DTDP ⇌ ADP + DTTP  (cytosol)
   Genes: WP_019222560.1 or WP_019223882.1

23. Nucleoside triphosphate pyrophosphorylase (dttp), EC 3.6.1.19
   DTTP + H2O → DTMP + H+ + Diphosphate  (cytosol)
   Genes: WP_019222594.1

24. Uridylate kinase (dUMP), EC 2.7.4.9
   ATP + DUMP ⇌ ADP + DUDP  (cytosol)
   Genes: WP_019223164.1 or WP_019223767.1

25. Nucleoside-diphosphate kinase (ATP:dUDP), EC 2.7.4.6
   ATP + DUDP ⇌ ADP + DUTP  (cytosol)
   Genes: WP_019222560.1 or WP_019223882.1

26. Nucleoside triphosphate pyrophosphorylase (dctp), EC 3.6.1.65
   DCTP + H2O → DCMP + H+ + Diphosphate  (cytosol)
   Genes: WP_019222594.1

27. Ribonucleoside-diphosphate reductase (CDP) (glutaredoxin)
   CDP + Glutaredoxin (reduced) → DCDP + Glutaredoxin (oxidized) + H2O  (cytosol)
   Genes: (WP_019222179.1 and WP_019222180.1 and WP_019223415.1) or (WP_019222179.1 and WP_019222180.1 and WP_019223510.1)

28. Diguanylate cyclase
   2 GTP → 2 Diphosphate + Cyclic diguanosine monophosphate  (cytosol)
   Genes: WP_019222424.1 or WP_019223128.1 or WP_019223466.1 or WP_019223805.1

29. GTP amine hydrolysis (spontaneous)
   GTP + H+ + H2O → Ammonium + XTP  (cytosol)
   Genes: none (spontaneous)

30. Nucleoside triphosphate pyrophosphorylase (xtp), EC 3.6.1.66
   H2O + XTP → H+ + Diphosphate + Xanthosine 5'-phosphate  (cytosol)
   Genes: WP_019223118.1

31. Linear diguanylate phosphodiesterase
   H2O + 5-Phosphoguanylyl(3->5)guanosine → 2 GMP + H+  (cytosol)

32. Guanylate kinase (GMP:ATP), EC 2.7.4.8
   ATP + GMP ⇌ ADP + GDP  (cytosol)
   Genes: WP_019223868.1

33. Nucleoside-diphosphate kinase (ATP:GDP), EC 2.7.4.6
   ATP + GDP ⇌ ADP + GTP  (cytosol)
   Genes: WP_019222560.1 or WP_019223882.1

34. Nucleoside-diphosphate kinase (ATP:UDP), EC 2.7.4.6
   ATP + UDP ⇌ ADP + UTP  (cytosol)
   Genes: WP_019222560.1 or WP_019223882.1

35. Nucleoside triphosphate pyrophosphorylase (utp), EC 3.6.1.8
   H2O + UTP → H+ + Diphosphate + UMP  (cytosol)
   Genes: WP_019222594.1

36. Nicotinate-nucleotide adenylyltransferase, EC 2.7.7.18
   ATP + H+ + Nicotinate D-ribonucleotide ⇌ Deamino-NAD+ + Diphosphate  (cytosol)
   Genes: WP_026088064.1

37. Nucleoside triphosphate pyrophosphorylase (gtp), EC 3.6.1.8
   GTP + H2O → GMP + H+ + Diphosphate  (cytosol)
   Genes: WP_019222187.1 or WP_019222594.1

38. Nucleoside triphosphate pyrophosphorylase (atp), EC 3.6.1.8
   ATP + H2O → AMP + H+ + Diphosphate  (cytosol)
   Genes: WP_019222594.1

39. Ribonucleoside-diphosphate reductase (ADP), EC 1.17.4.1
   ADP + Reduced thioredoxin → DADP + H2O + Oxidized thioredoxin  (cytosol)
   Genes: WP_019223082.1

40. Deoxyadenylate kinase, EC 2.7.4.3
   ATP + DAMP ⇌ ADP + DADP  (cytosol)
   Genes: WP_019222560.1 or WP_033313051.1

41. Nucleoside-diphosphate kinase (ATP:dADP), EC 2.7.4.6
   ATP + DADP ⇌ ADP + DATP  (cytosol)
   Genes: WP_019222560.1 or WP_019223882.1

42. Nucleoside triphosphate pyrophosphorylase (datp), EC 3.6.1.19
   DATP + H2O → DAMP + H+ + Diphosphate  (cytosol)
   Genes: WP_019222594.1

43. Ribonucleoside-diphosphate reductase (ADP) (glutaredoxin)
   ADP + Glutaredoxin (reduced) → DADP + Glutaredoxin (oxidized) + H2O  (cytosol)
   Genes: (WP_019222179.1 and WP_019222180.1 and WP_019223415.1) or (WP_019222179.1 and WP_019222180.1 and WP_019223510.1)

44. Ribonucleoside-diphosphate reductase (GDP), EC 1.17.4.1
   GDP + Reduced thioredoxin → DGDP + H2O + Oxidized thioredoxin  (cytosol)
   Genes: WP_019223082.1 or (WP_019222179.1 and WP_019222180.1)

45. Deoxyguanylate kinase (dGMP:ATP), EC 2.7.4.8
   ATP + DGMP ⇌ ADP + DGDP  (cytosol)
   Genes: WP_019223868.1

46. Nucleoside-diphosphate kinase (ATP:dGDP), EC 2.7.4.6
   ATP + DGDP ⇌ ADP + DGTP  (cytosol)
   Genes: WP_019222560.1 or WP_019223882.1

47. Nucleoside triphosphate pyrophosphorylase (dgtp), EC 3.6.1.19
   DGTP + H2O → DGMP + H+ + Diphosphate  (cytosol)
   Genes: WP_019222187.1 or WP_019222594.1

48. Nucleoside triphosphate tripolyhydrolase, EC 3.1.5.1
   DGTP + H2O → Deoxyguanosine + Inorganic triphosphate  (cytosol)
   Genes: WP_019223485.1

49. Ribonucleoside-diphosphate reductase (GDP) (glutaredoxin)
   GDP + Glutaredoxin (reduced) → DGDP + Glutaredoxin (oxidized) + H2O  (cytosol)
   Genes: (WP_019222179.1 and WP_019222180.1 and WP_019223415.1) or (WP_019222179.1 and WP_019222180.1 and WP_019223510.1)

50. Ribonucleoside-diphosphate reductase (UDP), EC 1.17.4.1
   Reduced thioredoxin + UDP → DUDP + H2O + Oxidized thioredoxin  (cytosol)
   Genes: WP_019223082.1

51. Ribonucleoside-diphosphate reductase (UDP) (glutaredoxin)
   Glutaredoxin (reduced) + UDP → DUDP + Glutaredoxin (oxidized) + H2O  (cytosol)
   Genes: (WP_019222179.1 and WP_019222180.1 and WP_019223415.1) or (WP_019222179.1 and WP_019222180.1 and WP_019223510.1)

Subsystem: Nucleotide Salvage Pathway